Propanoate metabolism in Flavobacterium cheniae CGMCC 16844
Subsystem of AGORA2 Flavobacterium cheniae CGMCC 16844, a genome-scale metabolic model of Flavobacterium cheniae CGMCC 16844, version 2.01. It holds 3 reactions and 6 genes.

reaction | equation | compartment | EC | gene rule | PMID
Acetoacetyl Coenzyme A:Acetate Coa-Transferase | Acetoacetate + ATP + Coenzyme A -> Acetoacetyl-CoA + AMP + Diphosphate | cytosol | 6.2.1.16 | Flavobacterium_cheniae_CGMCC_16844__.RAST.CDS.1073 and unknown gene | -
Acetate Coenzyme A Ligase (ADP-Forming) | ATP + Coenzyme A + Propionate -> ADP + hydrogenphosphate + Propanoyl-CoA | cytosol | 6.2.1.13 | (Flavobacterium_cheniae_CGMCC_16844__.RAST.CDS.83 or Flavobacterium_cheniae_CGMCC_16844__.RAST.CDS.82) and unknown gene | -
Methylmalonyl-CoA mutase | Succinyl-CoA <-> (R)-methylmalonyl-CoA(5-) | cytosol | 5.4.99.2 | Flavobacterium_cheniae_CGMCC_16844__.RAST.CDS.2040 or Flavobacterium_cheniae_CGMCC_16844__.RAST.CDS.1322 or Flavobacterium_cheniae_CGMCC_16844__.RAST.CDS.2039 | -

Genes: Flavobacterium_cheniae_CGMCC_16844__.RAST.CDS.1073, Flavobacterium_cheniae_CGMCC_16844__.RAST.CDS.83, Flavobacterium_cheniae_CGMCC_16844__.RAST.CDS.82, Flavobacterium_cheniae_CGMCC_16844__.RAST.CDS.2040, Flavobacterium_cheniae_CGMCC_16844__.RAST.CDS.1322, Flavobacterium_cheniae_CGMCC_16844__.RAST.CDS.2039